Dimethylallyl diphosphate biosynthesis in Actinomycetospora succinea

Class: Isoprenoid biosynthesis. Proteins placed by automatic annotation (unreviewed entries).

Sub-pathway: dimethylallyl diphosphate from (2E)-4-hydroxy-3-methylbutenyl diphosphate
Step 1 of 1: 4-hydroxy-3-methylbut-2-enyl diphosphate reductase (EC 1.17.7.4). Genes: ispH (EV188_104149, A0A4R6VIU3)
  dimethylallyl diphosphate + 2 oxidized [2Fe-2S]-[ferredoxin] + H2O = (2E)-4-hydroxy-3-methylbut-2-enyl diphosphate + 2 reduced [2Fe-2S]-[ferredoxin] + 2 H(+) [RHEA:24825]
  isopentenyl diphosphate + 2 oxidized [2Fe-2S]-[ferredoxin] + H2O = (2E)-4-hydroxy-3-methylbut-2-enyl diphosphate + 2 reduced [2Fe-2S]-[ferredoxin] + 2 H(+) [RHEA:24488]

Sub-pathway: dimethylallyl diphosphate from isopentenyl diphosphate
Step 1 of 1: isopentenyl-diphosphate Delta-isomerase (EC 5.3.3.2). Genes: idi (EV188_102260, A0A4R6VKZ6)
  isopentenyl diphosphate = dimethylallyl diphosphate [RHEA:23284]
